# C5-Branched dibasic acid metabolism - Methanobrevibacter smithii
KEGG pathway msi00660
Organism: Methanobrevibacter smithii (Prokaryotes > Archaea > Methanobacteriota > Methanobrevibacter)
Projected from a reference pathway through KEGG orthologs, so not all of it need apply to this organism.
Class: Metabolism > Carbohydrate metabolism

[Isoleucine biosynthesis, pyruvate => 2-oxobutanoate (module M00535, complete in this genome)]
Step 1: Pyruvate => (R)-2-Methylmalate. Acetyl-CoA + Pyruvate + H2O <=> (R)-2-Methylmalate + CoA (R07399, EC 2.3.3.21). Catalysed by (R)-citramalate synthase: Msm_0350.
Step 2: (R)-2-Methylmalate <=> 2-Methylmaleate. (R)-2-Methylmalate <=> 2-Methylmaleate + H2O (R03896, EC 4.2.1.35). Catalysed by 3-isopropylmalate/(R)-2-methylmalate dehydratase large subunit: Msm_1300; 3-isopropylmalate/(R)-2-methylmalate dehydratase small subunit: Msm_1299.
Step 3: 2-Methylmaleate <=> D-erythro-3-Methylmalate. 2-Methylmaleate + H2O <=> D-erythro-3-Methylmalate (R03898, EC 4.2.1.35). Catalysed by 3-isopropylmalate/(R)-2-methylmalate dehydratase large subunit: Msm_1300; 3-isopropylmalate/(R)-2-methylmalate dehydratase small subunit: Msm_1299.
Step 4: D-erythro-3-Methylmalate <=> 2-Oxobutanoate. 2-Oxobutanoate + CO2 + NADH + H+ <=> D-erythro-3-Methylmalate + NAD+ (R00994, EC 1.1.1.85). Catalysed by 3-isopropylmalate dehydrogenase: Msm_1298.

[Further reactions]
  Pyruvate => (S)-2-Acetolactate. (S)-2-Acetolactate + CO2 <=> 2 Pyruvate (R00226, EC 2.2.1.6). Catalysed by acetolactate synthase I/II/III large subunit: Msm_0686, Msm_1225; acetolactate synthase I/III small subunit: Msm_1224.
  Itaconate <=> Itaconyl-CoA. ATP + Itaconate + CoA <=> ADP + Orthophosphate + Itaconyl-CoA (R02404, EC 6.2.1.5). Catalysed by succinyl-CoA synthetase alpha subunit: Msm_0228; succinyl-CoA synthetase beta subunit: Msm_0924.

[Modules complete in this genome]
  Isoleucine biosynthesis, pyruvate => 2-oxobutanoate (M00535)
